A pathway in Danio rerio.

Steps of the pathway:
- Dolichyl phosphate leads to Dolichyl β-D-glucosyl phosphate (catalysed by alg5)
- Dolichyl phosphate is converted to Dolichyl phosphate D-mannose (catalysed by (dpm1, dpm2, dpm3))
- Dolichyl diphosphate is converted to Dolichyl phosphate (catalysed by dolpp1)
- Dolichyl phosphate is converted to G00001 (catalysed by dpagt1)
- G00001 is converted to G00002 (catalysed by (alg13, alg14))
- G00002 + GDP-D-mannose is converted to G00003 (catalysed by alg1)
- G00003 is converted to G00004 (catalysed by alg2)
- G00004 is converted to G00005 (catalysed by alg2)
- G00005 is converted to G10526 (catalysed by alg11)
- G10526 is converted to G00006 (catalysed by alg11)
- G00006 is converted to G00006 [endoplasmic reticulum] (catalysed by rft1 [endoplasmic reticulum])
- G00006 [endoplasmic reticulum] + Dolichyl phosphate D-mannose is converted to G10595 [endoplasmic reticulum] (promoted by mpdu1a; catalysed by alg3 [endoplasmic reticulum]; PMID 11733556)
- G10595 [endoplasmic reticulum] is converted to G10596 [endoplasmic reticulum] (catalysed by alg9 [endoplasmic reticulum])
- G10596 [endoplasmic reticulum] is converted to G10597 [endoplasmic reticulum] (catalysed by alg12 [endoplasmic reticulum])
- G10597 [endoplasmic reticulum] is converted to G00007 [endoplasmic reticulum] (catalysed by alg9 [endoplasmic reticulum])
- G00007 [endoplasmic reticulum] + Dolichyl β-D-glucosyl phosphate is converted to G10598 [endoplasmic reticulum] (catalysed by alg6 [endoplasmic reticulum]; promoted by mpdu1a; PMID 11733556)
- G10598 [endoplasmic reticulum] is converted to G10599 [endoplasmic reticulum] (catalysed by alg8 [endoplasmic reticulum])
- G10599 [endoplasmic reticulum] is converted to G00008 [endoplasmic reticulum] (catalysed by alg10)
- G00008 [endoplasmic reticulum] is converted to G00009 [endoplasmic reticulum] + Dolichyl diphosphate (catalysed by dad1:stt3b:stt3a:ddost:rpn1:rpn2:tusc3 complex)
- G00009 [endoplasmic reticulum] is converted to G00171 [endoplasmic reticulum] (catalysed by mogs [endoplasmic reticulum])
- G00171 [endoplasmic reticulum] is converted to G00010 [endoplasmic reticulum] (catalysed by GANAB (ganaba) [endoplasmic reticulum])
- G00010 [endoplasmic reticulum] is converted to G00011 [endoplasmic reticulum] (catalysed by GANAB (ganaba) [endoplasmic reticulum])
- G00011 [endoplasmic reticulum] is converted to G10694 [endoplasmic reticulum] (catalysed by man1b1b [endoplasmic reticulum])
- G10694 [endoplasmic reticulum] is converted to G10694 [golgi apparatus]
- G10694 [golgi apparatus] is converted to G00012 [golgi apparatus] (catalysed by (man1a1, man1a2, MAN1C1 (LOC101882461)))
- G00012 [golgi apparatus] is converted to G00013 [golgi apparatus] (catalysed by mgat1a [golgi apparatus])
- G00013 [golgi apparatus] is converted to G00014 [golgi apparatus] (catalysed by (man2a1, man2a2))
- G00014 [golgi apparatus] is converted to G00015 [golgi apparatus] (catalysed by mgat2 [golgi apparatus])
- G00015 [golgi apparatus] is converted to G00019 [golgi apparatus] (catalysed by mgat3a [golgi apparatus])
- G00015 [golgi apparatus] is converted to G00020 [golgi apparatus] (catalysed by (mgat4b, mgat4a, zgc:101663))
- G00015 [golgi apparatus] is converted to G00016 [golgi apparatus] (catalysed by fut8b [golgi apparatus])
- G00020 [golgi apparatus] is converted to G00021 [golgi apparatus] (catalysed by (mgat5, MGAT5B))
- G00021 [golgi apparatus] is converted to G00022 [golgi apparatus] (catalysed by mgat4c [golgi apparatus])
- G00016 [golgi apparatus] is converted to G00017 [golgi apparatus] (catalysed by (b4galt1l, b4galt2, b4galt3))
- G00017 [golgi apparatus] is converted to G00018 [golgi apparatus] (catalysed by (st6gal1, st6gal2b))
- Polyprenol is converted to Dolichol (catalysed by srd5a3)
- Dolichol is converted to Dolichyl phosphate (catalysed by dolk)
- Glucose 6-phosphate leads to Fructose-6-phosphate (catalysed by gpia)
- Fructose-6-phosphate leads to Mannose-6-phosphate (catalysed by mpi)
- Mannose-6-phosphate leads to D-mannose 1-phosphate (catalysed by pmm2)
- D-mannose 1-phosphate leads to GDP-D-mannose (catalysed by (gmppaa, gmppb))

Gene products (56): mogs, mpdu1a, dad1, stt3b, dolpp1, rft1, alg10, ganaba, man1b1b, mgat1a, man1a1, man2a1, man1a2, LOC101882461, man2a2, mgat2, mgat3a, fut8b, b4galt1l, b4galt2, b4galt3, st6gal1, st6gal2b, mgat5, mgat4c, alg8, alg6, alg9, alg12, alg3, stt3a, ddost, rpn1, rpn2, tusc3, dolk, srd5a3, dpagt1, alg13, alg14, alg1, alg2, alg11, dpm1, dpm2, dpm3, alg5, gmppaa, gmppb, pmm2, mpi, gpia, mgat4b, mgat4a, zgc:101663, mgat5b

Small molecules: Dolichol (CHEBI:88766), G10595 (KEGG Glycan G10595), Polyprenol (CHEBI:26199), Dolichyl diphosphate (HMDB01513), Dolichyl phosphate D-mannose (HMDB00994), Fructose-6-phosphate (HMDB0000124), GDP-D-mannose (CHEBI:84880), G00171 (KEGG Glycan G00171), G00010 (KEGG Glycan G00010), G00011 (KEGG Glycan G00011), G10694 (KEGG Glycan G10694), G00012 (KEGG Glycan G00012), G00013 (KEGG Glycan G00013), G00014 (KEGG Glycan G00014), G00015 (KEGG Glycan G00015), G00019 (KEGG Glycan G00019), G00020 (KEGG Glycan G00020), G00016 (KEGG Glycan G00016), G00021 (KEGG Glycan G00021), G00022 (KEGG Glycan G00022), G00017 (KEGG Glycan G00017), G00018 (KEGG Glycan G00018), G10596 (KEGG Glycan G10596), G10597 (KEGG Glycan G10597), G00007 (KEGG Glycan G00007), G10598 (KEGG Glycan G10598), G10599 (KEGG Glycan G10599), G00008 (KEGG Glycan G00008), G00006 (KEGG Glycan G00006), G00009 (KEGG Glycan G00009), Dolichyl phosphate (CHEBI:16214), G00001 (KEGG Glycan G00001), G00002 (KEGG Glycan G00002), G00003 (KEGG Glycan G00003), G00004 (KEGG Glycan G00004), G00005 (KEGG Glycan G00005), G10526 (KEGG Glycan G10526), Dolichyl β-D-glucosyl phosphate (CHEBI:15812), Glucose 6-phosphate (HMDB0001401), Mannose-6-phosphate (HMDB0001078), D-mannose 1-phosphate (CHEBI:35374)

This is the pathway: N-glycan biosynthesis
Organism: Danio rerio. WikiPathways WP5153.
This pathway was inferred from Homo sapiens pathway WP5153.gpml (WP5153_r137687) with a 98.0% conversion rate.
Classified as: protein modification pathway; N-linked glycan biosynthetic pathway

This pathways describes the biosynthesis of N-linked (Asparagine-linked) glycans, to form glycoproteins. This process is a type of co-translational and post-translational modification and sometimes referred to as N-linked glycosylation. Glycosylation is important for many processes, including  protein folding and cell-cell adhesion and immune function. 
This pathway was modeled based on Figure 9.3 and 9.4 from [Essentials of Glycobiology [Internet]. 3rd edition](https://www.ncbi.nlm.nih.gov/books/NBK453020/), Figure 17.1 from Dall'Olio and [KEGG]9https://www.genome.jp/pathway/hsa005100.

Diagram labels: Cytoplasm; ER lumen; Golgi
References:
- N-Glycan biosynthesis - Homo sapiens (human) https://www.kegg.jp/entry/pathway+hsa00510. KEGG Pathway hsa00510
- Kranz C et al. (2001) A mutation in the human MPDU1 gene causes congenital disorder of glycosylation type If (CDG-If). J Clin Invest. PMID 11733556
- Varki A et al. (2017) Essentials of Glycobiology [Internet]. 3rd edition. https://www.ncbi.nlm.nih.gov/books/NBK453020/. PMID 28876855
- Dall'Olio F (2018) Glycobiology of Aging. Subcell Biochem. PMID 30779020